One subsystem of EMBL GEMs Listeria grayi DSM 20601, a genome-scale metabolic model of Listeria grayi DSM 20601: 3 reactions and 3 genes.
The model file names no subsystems; reactions are grouped by the subsystem or pathway that their identifiers have in BiGG, VMH, KEGG or MetaCyc, so a group may be only a fragment of its pathway.

1. Uroporphyrinogen methyltransferase, EC 2.1.1.107
   2 S-Adenosyl-L-methionine + Uroporphyrinogen III -> 2 S-Adenosyl-L-homocysteine + 2 H+ + Dihydrosirohydrochlorin  (cytosol)
   Genes: WP_003758110.1

2. Sirohydrochlorin dehydrogenase  NAD, EC 1.3.1.76
   Nicotinamide adenine dinucleotide + Dihydrosirohydrochlorin -> H+ + Nicotinamide adenine dinucleotide - reduced + Sirohydrochlorin  (cytosol)
   Genes: WP_003758103.1

3. Sirohydrochlorin ferrochetalase, EC 4.99.1.4
   Fe2+ + Sirohydrochlorin -> 2 H+ + Siroheme  (cytosol)
   Genes: WP_003758102.1

Subsystem: Coenzymes and prosthetic groups